A KEGG organism pathway
Organism: Pseudomonas viridiflava (Prokaryotes > Bacteria > other Gammaproteobacteria > Pseudomonas)
Derived from the reference map by orthology, which does not show that the pathway is active here.
Only part of this genome's gene assignments is listed here.

Reaction sequence 1
(1) Sulfate <=> Adenylyl sulfate. ATP + Sulfate <=> Diphosphate + Adenylyl sulfate (R00529, EC 2.7.7.4). Catalysed by bifunctional enzyme CysN/CysC: cysNC (CFBP1590__1145); sulfate adenylyltransferase subunit 2: cysD (CFBP1590__1144).
(2) Adenylyl sulfate => 3'-Phosphoadenylyl sulfate. ATP + Adenylyl sulfate <=> ADP + 3'-Phosphoadenylyl sulfate (R00509, EC 2.7.1.25). Catalysed by bifunctional enzyme CysN/CysC: cysNC.
(3) 3'-Phosphoadenylyl sulfate => Sulfite. Thioredoxin + 3'-Phosphoadenylyl sulfate <=> Thioredoxin disulfide + Sulfite + Adenosine 3',5'-bisphosphate (R02021, EC 1.8.4.8). Catalysed by phosphoadenosine phosphosulfate reductase: cysH (CFBP1590__2128).
(4) Sulfite <=> Hydrogen sulfide. Hydrogen sulfide + 3 NADP+ + 3 H2O <=> Sulfite + 3 NADPH + 3 H+ (R00858, EC 1.8.1.2). Catalysed by sulfite reductase (NADPH) flavoprotein alpha-component: CFBP1590__4646; sulfite reductase (NADPH) hemoprotein beta-component: CFBP1590__2591.

Reaction sequence 2
(1) L-Serine => O-Acetyl-L-serine. L-Serine + Acetyl-CoA <=> O-Acetyl-L-serine + CoA (R00586, EC 2.3.1.30). Catalysed by serine O-acetyltransferase: CFBP1590__1748, cysE (CFBP1590__4161), srpH (CFBP1590__4992).
(2) O-Acetyl-L-serine + Hydrogen sulfide => L-Cysteine. O-Acetyl-L-serine + Hydrogen sulfide <=> L-Cysteine + Acetate (R00897, EC 2.5.1.47). Catalysed by cysteine synthase: cysK (CFBP1590__3913).

Reaction sequence 3 (genes listed for only part of it)
(1) S,S-Dimethyl-beta-propiothetin => 3-(Methylthio)propanoate. Reaction R10333.
(2) 3-(Methylthio)propanoate => 3-(Methylthio)propanoyl-CoA. ATP + 3-(Methylthio)propanoate + CoA <=> AMP + Diphosphate + 3-(Methylthio)propanoyl-CoA (R10820, EC 6.2.1.44). Catalysed by 3-(methylthio)propionyl---CoA ligase: AAE7 (CFBP1590__5252).
(3) 3-(Methylthio)propanoyl-CoA => 3-(Methylthio)acryloyl-CoA. 3-(Methylthio)propanoyl-CoA + Acceptor <=> 3-(Methylthio)acryloyl-CoA + Reduced acceptor (R11130, EC 1.3.99.41). Catalysed by 3-(methylsulfanyl)propanoyl-CoA dehydrogenase: CFBP1590_0571, CFBP1590_0573.
(4) 3-(Methylthio)acryloyl-CoA => Methanethiol + Acetaldehyde. Reaction R10936.

Further reactions
3'-Phosphoadenylyl sulfate => Adenylyl sulfate. 3'-Phosphoadenylyl sulfate + H2O <=> Adenylyl sulfate + Orthophosphate (R00508, EC 3.1.3.7). Catalysed by 3'(2'), 5'-bisphosphate nucleotidase: cysQ (CFBP1590__5243).
O-Succinyl-L-homoserine + Hydrogen sulfide => Succinate + L-Homocysteine. O-Succinyl-L-homoserine + Hydrogen sulfide <=> L-Homocysteine + Succinate (R01288, EC 2.5.1.-). Catalysed by O-succinylhomoserine sulfhydrylase: metZ (CFBP1590__3790).
Hydrogen sulfide => Polysulfide. n Hydrogen sulfide + n Quinone <=> Polysulfide + n Hydroquinone (R10152, EC 1.8.5.4). Catalysed by sulfide:quinone oxidoreductase: CFBP1590_0221.
Thiosulfate => Sulfite. Thiosulfate + Cyanide ion <=> Sulfite + Thiocyanate (R01931, EC 2.8.1.1). Catalysed by thiosulfate/3-mercaptopyruvate sulfurtransferase: rhdA (CFBP1590__4777), sseA (CFBP1590__4903); thiosulfate sulfurtransferase: glpE (CFBP1590_0656).
L-Homoserine => O-Succinyl-L-homoserine. Succinyl-CoA + L-Homoserine <=> CoA + O-Succinyl-L-homoserine (R01777, EC 2.3.1.46). Catalysed by homoserine O-acetyltransferase/O-succinyltransferase: CFBP1590__2906, metX (CFBP1590__4878).
Alkanesulfonate => Sulfite. Alkanesulfonate + Reduced FMN + Oxygen <=> Aldehyde + FMN + Sulfite + H2O (R07210, EC 1.14.14.5). Catalysed by FMN reductase: ssuE (CFBP1590__3333); alkanesulfonate monooxygenase: CFBP1590__1676, ssuD (CFBP1590__3350).
Dimethyl sulfone => Methanesulfonic acid. Dimethyl sulfone + 2 Reduced FMN + 2 Oxygen <=> Methanesulfonic acid + Formaldehyde + 2 FMN + 2 H2O (R10203, EC 1.14.14.35). Catalysed by dimethylsulfone monooxygenase: CFBP1590__2299.
Methanesulfonic acid => Sulfite. Methanesulfonic acid + Reduced FMN + Oxygen <=> FMN + Sulfite + H2O + Formaldehyde (R10206, EC 1.14.14.34, 1.14.14.5). Catalysed by FMN reductase: ssuE; alkanesulfonate monooxygenase: CFBP1590__1676, ssuD.

Other genes on the map
cysA (CFBP1590__5027): Sulfate/thiosulfate import ATP-binding protein CysA [K02045; EC 7.3.2.3]
cysT (CFBP1590__5029): sulfate/thiosulfate transport system permease protein [K02046]
cysW (CFBP1590__5028): sulfate/thiosulfate transport system permease protein [K02047]
sbp (CFBP1590__3517): sulfate/thiosulfate transport system substrate-binding protein [K02048]
tauB (CFBP1590__5135): Taurine import ATP-binding protein TauB [K10831; EC 7.6.2.7]
tauA (CFBP1590__5134): taurine transport system substrate-binding protein [K15551]
tauC (CFBP1590__5136): taurine transport system permease protein [K15552]
ssuB1 (CFBP1590__1678): Aliphatic sulfonates import ATP-binding protein SsuB 1 [K15555; EC 7.6.2.14]
ssuB1 (CFBP1590__2651): Aliphatic sulfonates import ATP-binding protein SsuB 1 [K15555; EC 7.6.2.14]
CFBP1590__5016: ABC transporter ATP-binding protein [K15555; EC 7.6.2.14]
ssuB3 (CFBP1590__5129): Aliphatic sulfonates import ATP-binding protein SsuB 3 [K15555; EC 7.6.2.14]
sbp (CFBP1590__5030): sulfate/thiosulfate transport system substrate-binding protein [K23163]

This pathway is Sulfur metabolism - Pseudomonas viridiflava.
KEGG pathway pvd00920
Class: Metabolism > Energy metabolism

Modules complete in this genome
Cysteine biosynthesis, serine => cysteine (M00021)
Assimilatory sulfate reduction, sulfate => H2S (M00176)
